Organism: Malus domestica

Inferred computationally, by protein orthology, from the curated rice pathway; names of forms and residue numbers follow that pathway's proteins.

Steps in order:

1. Myo-inositol oxygenase
Equation: O2 + Ins → H2O + GlcA
Location: cytosol
Enzyme or catalyst: Homologues of inositol oxygenase (LOC_OS06G36560.1), inositol oxygenase activity (EC 1.13.99.1)
Where:
  Ins = myo-inositol
  GlcA = D-glucuronate
  Homologues of inositol oxygenase (LOC_OS06G36560.1) = any of LOC103403438, LOC103449904, MD12G0121500, LOC103439059, MD17G0155900, LOC103400740
Next: step 2

2. Glucuronokinase
Equation: GlcA + ATP → alpha-D-glucuronate 1-phosphate + ADP
Location: cytosol
Enzyme or catalyst: Homologues of Glucuronokinase (LOC_Os11g11060.1), glucuronokinase activity (EC 2.7.1.43)
Where:
  alpha-D-glucuronate 1-phosphate = D-glucuronate 1-phosphate
  Homologues of Glucuronokinase (LOC_Os11g11060.1) = any of LOC103404258, LOC103442205
Next: step 3

3. Glucuronate-1-phosphate uridylyltransferase
Equation: alpha-D-glucuronate 1-phosphate + UTP → UDP-GlcA + PPi
Location: cytosol
Enzyme or catalyst: LOC103456258, glucuronate-1-phosphate uridylyltransferase activity (EC 2.7.7.44)
Where:
  UDP-GlcA = UDP-alpha-D-glucuronate(3-)

Members (9): LOC103400740, LOC103403438, LOC103404258, LOC103439059, LOC103442205, LOC103449904, LOC103456258, MD12G0121500, MD17G0155900

These steps make up the pathway: UDP-D-glucuronate biosynthesis (from myo-inositol)
Plant Reactome R-MDO-1119431

Parent pathway: Carbohydrate metabolism